# Peinf101Scf00297g01017 targets (part 1 of 2)

Organism: Petunia inflata
Source: PlantRegMap
Method: promoter scan with the factor's binding motif, no further support

Genes with the motif in their promoter (2491):
Peinf101Scf00674g07018, Peinf101Scf01556g11056, Peinf101Scf00284g02012, Peinf101Scf02382g04040, Peinf101Scf00690g00005, Peinf101Scf01365g02024, Peinf101Scf00288g04006, Peinf101Scf00357g09025, Peinf101Scf00762g01006, Peinf101Scf00610g08008, Peinf101Scf03747g01038, Peinf101Scf04836g00008, Peinf101Ctg13808414g00003, Peinf101Scf00883g13004, Peinf101Scf00848g08008, Peinf101Scf01436g05015, Peinf101Scf00019g11007, Peinf101Scf00487g01007, Peinf101Scf00789g01015, Peinf101Scf02292g05002, Peinf101Scf00657g05018, Peinf101Scf00928g08026, Peinf101Scf00445g23011, Peinf101Scf00736g29005, Peinf101Scf00811g00047,
Peinf101Scf00426g05012, Peinf101Scf00013g10003, Peinf101Scf01996g01038, Peinf101Scf00170g06004, Peinf101Scf01734g04039, Peinf101Scf03701g00009, Peinf101Scf01198g00019, Peinf101Scf00472g07001, Peinf101Scf00441g03023, Peinf101Scf01222g01013, Peinf101Scf03382g00052, Peinf101Scf00457g25025, Peinf101Scf00719g02019, Peinf101Scf01200g09021, Peinf101Scf00231t19001, Peinf101Scf00434g10032, Peinf101Scf00665g07012, Peinf101Scf00974g18006, Peinf101Scf00441g08052, Peinf101Scf01632g02016, Peinf101Scf00084g06010, Peinf101Scf00386g07018, Peinf101Scf00732g01016, Peinf101Scf00056g11020, Peinf101Scf07386g00014,
Peinf101Scf00507g05009, Peinf101Scf00887g04013, Peinf101Scf00665g02030, Peinf101Scf00151g15022, Peinf101Scf02008g05046, Peinf101Scf03322g00010, Peinf101Scf00504g14013, Peinf101Scf00961g08042, Peinf101Scf02196g00023, Peinf101Scf04526g00009, Peinf101Scf00936g05012, Peinf101Scf00118g09023, Peinf101Scf00226t11001, Peinf101Scf00974g09001, Peinf101Scf00745g00016, Peinf101Scf00968g03017, Peinf101Scf00575g04021, Peinf101Scf00754g01001, Peinf101Scf01068g01018, Peinf101Scf00530g02012, Peinf101Scf03311g00022, Peinf101Scf00577g03006, Peinf101Scf00310g01003, Peinf101Scf00056g13013, Peinf101Scf00150g11010,
Peinf101Scf00791g00028, Peinf101Scf01939g00008, Peinf101Scf01876g00002, Peinf101Scf04211g00006, Peinf101Scf01452g01030, Peinf101Scf03071g00015, Peinf101Scf03593g00011, Peinf101Scf00120g11015, Peinf101Scf01631g01048, Peinf101Scf00887g01033, Peinf101Scf00409g01003, Peinf101Scf00614g13014, Peinf101Scf01853g07011, Peinf101Scf00236g19013, Peinf101Scf01633g03026, Peinf101Scf00321g02020, Peinf101Scf00070g07013, Peinf101Scf00872g05016, Peinf101Scf00506g07003, Peinf101Scf00015g01024, Peinf101Scf00456g03019, Peinf101Scf03852g00008, Peinf101Scf05604g00013, Peinf101Scf01521g02017, Peinf101Scf00527g09013,
Peinf101Scf07249g00003, Peinf101Scf01349g10031, Peinf101Scf00382g16017, Peinf101Scf00175g00002, Peinf101Scf05096g00020, Peinf101Scf00336g08021, Peinf101Scf00022g05035, Peinf101Scf05251g00010, Peinf101Scf02757g03074, Peinf101Scf00478g02002, Peinf101Scf04562g00028, Peinf101Scf00094g12004, Peinf101Scf00774g04004, Peinf101Scf01775g09029, Peinf101Scf01179g01009, Peinf101Scf03887g00004, Peinf101Scf00197g12034, Peinf101Scf02665g01009, Peinf101Scf01553g03017, Peinf101Scf00231g22020, Peinf101Scf00026g02002, Peinf101Scf00168g05017, Peinf101Scf00506g11002, Peinf101Scf00032g23022, Peinf101Scf01452g00014,
Peinf101Scf01436g02010, Peinf101Scf00053g05012, Peinf101Scf01031g04029, Peinf101Scf00101g05057, Peinf101Scf00600g09021, Peinf101Scf01502g04020, Peinf101Scf00982g03006, Peinf101Scf03422g00005, Peinf101Ctg13372706g00001, Peinf101Scf01275g01010, Peinf101Scf02318g08007, Peinf101Scf01368g05019, Peinf101Scf01392g02012, Peinf101Scf00774t03001, Peinf101Scf03242g00010, Peinf101Scf01697g00006, Peinf101Scf00443g24019, Peinf101Ctg13623361g00002, Peinf101Scf01889g01044, Peinf101Scf00559g17001, Peinf101Scf00442g00004, Peinf101Scf00193g12013, Peinf101Scf00359g06033, Peinf101Scf02682g00042, Peinf101Scf00962g18030,
Peinf101Scf01633g04036, Peinf101Scf00227g04011, Peinf101Scf01005g03024, Peinf101Scf01142g01027, Peinf101Scf01564g00020, Peinf101Scf00540g03015, Peinf101Scf01035g06064, Peinf101Scf00019g18005, Peinf101Scf02312g03017, Peinf101Scf01380g03024, Peinf101Scf01429g00014, Peinf101Scf11821g00012, Peinf101Scf00152g02016, Peinf101Scf01294g06027, Peinf101Scf00415g06003, Peinf101Scf00049g04021, Peinf101Scf02979g00028, Peinf101Scf01518g00018, Peinf101Scf01458g00002, Peinf101Scf00650g18006, Peinf101Scf00175g11020, Peinf101Scf00918g03021, Peinf101Scf01556g02006, Peinf101Scf02382g08046, Peinf101Scf00889g09017,
Peinf101Scf00321g05015, Peinf101Scf00146g12029, Peinf101Scf00237g02005, Peinf101Scf01933g06023, Peinf101Scf00055g14022, Peinf101Scf01460g00001, Peinf101Scf03275g01030, Peinf101Scf00578g02018, Peinf101Scf00923g01007, Peinf101Scf00151g16009, Peinf101Scf00493g00004, Peinf101Scf00557g03009, Peinf101Scf03371g00023, Peinf101Scf00992g04022, Peinf101Scf00680g00016, Peinf101Scf00746g02002, Peinf101Scf01436g06017, Peinf101Scf03315g00002, Peinf101Scf00887g04018, Peinf101Scf01633g08032, Peinf101Scf02160g01015, Peinf101Ctg12958047g00001, Peinf101Scf04746g00008, Peinf101Scf00459g01015, Peinf101Scf01021g06013,
Peinf101Scf02449g00009, Peinf101Scf01357g01028, Peinf101Scf16700g00004, Peinf101Scf00582g03006, Peinf101Scf01502g02019, Peinf101Scf02160g05012, Peinf101Scf00408g04003, Peinf101Scf00094g00005, Peinf101Scf00872g10024, Peinf101Scf07998g00004, Peinf101Scf01969g03028, Peinf101Scf00743g02029, Peinf101Scf00159g10014, Peinf101Scf01894g00003, Peinf101Scf00429g00001, Peinf101Scf00974g17007, Peinf101Scf01659g01006, Peinf101Scf02514g00005, Peinf101Scf01218g13013, Peinf101Scf00965g00009, Peinf101Scf00586g10027, Peinf101Scf00413g07014, Peinf101Scf00889g12012, Peinf101Scf15340g00004, Peinf101Scf02279g03028,
Peinf101Scf00702g13017, Peinf101Scf01577g04002, Peinf101Scf00951g04019, Peinf101Scf03069g02003, Peinf101Scf00577g05016, Peinf101Scf10366g00013, Peinf101Scf00777g03005, Peinf101Scf07127g00006, Peinf101Scf02451g00001, Peinf101Scf00068g06003, Peinf101Scf01767g01047, Peinf101Scf02920g02048, Peinf101Scf00151g11012, Peinf101Scf00094g01017, Peinf101Scf02695g02006, Peinf101Scf00342g12012, Peinf101Scf02717g00007, Peinf101Scf00914g07059, Peinf101Scf01502g02021, Peinf101Scf00112g04004, Peinf101Scf00650g15004, Peinf101Scf00680g03021, Peinf101Scf00538g01003, Peinf101Scf02206g00012, Peinf101Scf01186g06026,
Peinf101Scf00959g02030, Peinf101Scf01619g00017, Peinf101Scf00038g06001, Peinf101Scf00482g06003, Peinf101Ctg12238965g00001, Peinf101Scf01106g00015, Peinf101Scf06024g00010, Peinf101Scf00050g06011, Peinf101Scf00107g08016, Peinf101Scf03971g00008, Peinf101Scf01969g05046, Peinf101Scf00816g06004, Peinf101Scf02610g00002, Peinf101Scf00515g13004, Peinf101Scf00167g09015, Peinf101Scf00321g04001, Peinf101Scf00820g00034, Peinf101Scf01934g00008, Peinf101Scf03917g00013, Peinf101Scf00171g00014, Peinf101Scf00889g08031, Peinf101Scf00435g05001, Peinf101Scf01180g02015, Peinf101Scf00848g14009, Peinf101Scf00056g18034,
Peinf101Scf00471g04026, Peinf101Scf01976g01007, Peinf101Scf00926g06004, Peinf101Scf10045g00002, Peinf101Scf01043g05003, Peinf101Scf06747g00018, Peinf101Scf00723g00001, Peinf101Scf00152g11003, Peinf101Scf01329g12001, Peinf101Scf01427g03014, Peinf101Scf01031g03001, Peinf101Ctg13786836g00003, Peinf101Scf01186g03003, Peinf101Scf00650g14033, Peinf101Scf00835g09002, Peinf101Scf01360g01005, Peinf101Scf04686g00020, Peinf101Scf00081g00016, Peinf101Scf00962g12025, Peinf101Scf00015g06014, Peinf101Scf00207g04012, Peinf101Scf00364g09004, Peinf101Scf00702g08020, Peinf101Scf01077g17027, Peinf101Scf00359g04024,
Peinf101Scf02318g08037, Peinf101Scf00392g01004, Peinf101Scf00665g19001, Peinf101Scf00925g06015, Peinf101Scf00152g14005, Peinf101Scf00133g05010, Peinf101Scf00650g27060, Peinf101Scf00176g02001, Peinf101Scf00571g21014, Peinf101Scf02480g00013, Peinf101Scf00747g00016, Peinf101Scf01510g01019, Peinf101Scf00500g10003, Peinf101Scf00682g00003, Peinf101Scf01271g08028, Peinf101Scf01329g05010, Peinf101Scf02017g01042, Peinf101Scf02466g00002, Peinf101Scf00066g02056, Peinf101Scf00178g02025, Peinf101Scf04259g00001, Peinf101Scf07265g00018, Peinf101Scf00506g00020, Peinf101Scf04918g00007, Peinf101Scf02495g00022,
Peinf101Scf00889g17007, Peinf101Scf01008g03010, Peinf101Scf00753g14012, Peinf101Scf00889g01002, Peinf101Scf00229g11020, Peinf101Scf02339g02010, Peinf101Scf00689g00015, Peinf101Scf04055g00018, Peinf101Scf01556g05054, Peinf101Scf00549g00014, Peinf101Ctg13775588g00004, Peinf101Scf01633g11068, Peinf101Scf00049g05012, Peinf101Scf01331g02025, Peinf101Scf00962g24023, Peinf101Scf01049g00010, Peinf101Scf00645g10008, Peinf101Scf00959g07009, Peinf101Scf00968g01016, Peinf101Scf00339g05020, Peinf101Scf03510g01019, Peinf101Scf00930g13006, Peinf101Scf02770g01012, Peinf101Scf00960g00003, Peinf101Scf00500g01009,
Peinf101Scf00962g17011, Peinf101Scf01748g00012, Peinf101Scf04429g00010, Peinf101Scf00373g19015, Peinf101Scf02332g00021, Peinf101Scf00173g03013, Peinf101Scf00487g15003, Peinf101Scf01199g11012, Peinf101Scf02406g00001, Peinf101Scf00357g11022, Peinf101Scf01380g08054, Peinf101Scf01164g02008, Peinf101Scf00370g03017, Peinf101Scf00261g07002, Peinf101Scf00071g15017, Peinf101Scf00317g05034, Peinf101Scf00713g02002, Peinf101Scf01046g00012, Peinf101Scf00461g09004, Peinf101Scf00936g03009, Peinf101Scf00142t11001, Peinf101Scf01622g00025, Peinf101Scf00187g02010, Peinf101Scf01057g02011, Peinf101Scf03050g00016,
Peinf101Scf01706g01004, Peinf101Scf00050g06012, Peinf101Scf00594g12009, Peinf101Scf01271g08032, Peinf101Scf00073g01020, Peinf101Scf00312g00021, Peinf101Scf01208g03006, Peinf101Scf01468g02012, Peinf101Scf00600g07004, Peinf101Scf00255g11037, Peinf101Scf03409g00019, Peinf101Scf01427g01020, Peinf101Scf00834g01011, Peinf101Scf02353g01024, Peinf101Scf00645g08021, Peinf101Scf00504g17002, Peinf101Scf06306g00013, Peinf101Scf00995g01001, Peinf101Scf03994g01006, Peinf101Scf00277g07003, Peinf101Ctg13618058g00001, Peinf101Scf00355g00012, Peinf101Scf03358g00019, Peinf101Scf00078g04011, Peinf101Scf00791g01030,
Peinf101Scf00150g02017, Peinf101Scf00461g01024, Peinf101Scf00594g21008, Peinf101Scf02215g01005, Peinf101Scf00675g07017, Peinf101Scf00500g20024, Peinf101Scf01580g06042, Peinf101Scf01748g00005, Peinf101Scf01645g01044, Peinf101Scf00071g10009, Peinf101Scf02086g00010, Peinf101Scf01427g07009, Peinf101Scf01158g00005, Peinf101Scf03069g02006, Peinf101Scf00179g09008, Peinf101Scf00224g05001, Peinf101Scf01375g00014, Peinf101Scf00357g09010, Peinf101Scf00506g00022, Peinf101Scf00175g10003, Peinf101Scf02570g00006, Peinf101Scf02756g00030, Peinf101Scf00251g06012, Peinf101Scf00664g06008, Peinf101Scf00889g18035,
Peinf101Scf00527g02006, Peinf101Scf02712g01016, Peinf101Scf00029g20002, Peinf101Scf00606g07017, Peinf101Scf01309g00015, Peinf101Scf01857g02018, Peinf101Scf01199g14006, Peinf101Scf04740g00009, Peinf101Scf00364g09016, Peinf101Scf00443g09010, Peinf101Scf00044g14017, Peinf101Scf00642g03015, Peinf101Scf00176g06018, Peinf101Scf03078g00008, Peinf101Scf01786g04018, Peinf101Scf03754g01002, Peinf101Scf00023g00001, Peinf101Scf01810g03015, Peinf101Ctg13250654g00002, Peinf101Ctg13333088g00001, Peinf101Scf01245g03005, Peinf101Scf00019g22027, Peinf101Scf00457g27016, Peinf101Scf00255g08034, Peinf101Scf00834g01010,
Peinf101Scf14700g00004, Peinf101Scf00212g00001, Peinf101Scf07321g00001, Peinf101Scf06810g00024, Peinf101Scf03039g06038, Peinf101Scf02974g04007, Peinf101Ctg13499780g00003, Peinf101Scf01044g03033, Peinf101Scf01436g04007, Peinf101Scf00889g15030, Peinf101Scf00191g47005, Peinf101Scf00564g17001, Peinf101Scf00500g16037, Peinf101Scf00336g23028, Peinf101Scf00500g04024, Peinf101Scf00394g11010, Peinf101Scf01025g00002, Peinf101Scf02087g00030, Peinf101Scf04797g00005, Peinf101Scf08306g00019, Peinf101Scf00488g00001, Peinf101Scf03666g00016, Peinf101Scf00019g05003, Peinf101Scf00791g07004, Peinf101Scf00376g00018,
Peinf101Scf00211g01010, Peinf101Scf00058g12012, Peinf101Scf00931g03017, Peinf101Scf01036g01040, Peinf101Scf00974g22010, Peinf101Scf01617g01009, Peinf101Scf01063g08006, Peinf101Scf01119g08004, Peinf101Scf00107g05025, Peinf101Scf00832g03004, Peinf101Scf00461g06001, Peinf101Scf01577g03001, Peinf101Scf00357g11004, Peinf101Scf00734g00015, Peinf101Scf00231g09013, Peinf101Scf01452g04008, Peinf101Scf02107g02027, Peinf101Scf00062g09021, Peinf101Scf03123g00011, Peinf101Scf00222g02024, Peinf101Scf00521g07003, Peinf101Scf00930g05002, Peinf101Scf00575g07035, Peinf101Scf00236t27001, Peinf101Scf00445g01005,
Peinf101Scf00288g00001, Peinf101Scf01822g07002, Peinf101Scf00056g14014, Peinf101Scf00962g16028, Peinf101Scf00041g15006, Peinf101Scf00413g13038, Peinf101Scf00037g04015, Peinf101Scf01063g10003, Peinf101Scf00251g23017, Peinf101Scf00122g03025, Peinf101Ctg12461347g00001, Peinf101Scf00190g04016, Peinf101Scf03915g00017, Peinf101Scf01889g01052, Peinf101Scf01278g09076, Peinf101Scf02246g02023, Peinf101Scf00677g12020, Peinf101Scf02575g00010, Peinf101Scf04326g00003, Peinf101Scf00824g07045, Peinf101Scf00735g05014, Peinf101Scf04380g00042, Peinf101Scf02382g06021, Peinf101Scf00594g22022, Peinf101Scf00774g00007,
Peinf101Scf15165g00007, Peinf101Scf00055g14021, Peinf101Scf00384g02003, Peinf101Scf01602g04023, Peinf101Scf02496g00008, Peinf101Scf01097g05019, Peinf101Scf01945g09024, Peinf101Scf04403g03076, Peinf101Scf02318g02027, Peinf101Scf00778g11018, Peinf101Scf01154g04007, Peinf101Scf02339g10014, Peinf101Scf00174g12004, Peinf101Scf01369g01013, Peinf101Scf02107g02046, Peinf101Scf02506g00019, Peinf101Scf01234g09046, Peinf101Scf00001g16018, Peinf101Scf00055g11005, Peinf101Scf14344g00001, Peinf101Scf00249g07002, Peinf101Scf02728g00032, Peinf101Scf00306g02009, Peinf101Scf03221g00019, Peinf101Scf02689g01024,
Peinf101Scf00321g05021, Peinf101Scf02678g00021, Peinf101Scf02569g03020, Peinf101Scf01452g14036, Peinf101Scf00056g12013, Peinf101Scf00392g00004, Peinf101Scf02288g02005, Peinf101Scf00470g05028, Peinf101Scf02312g01035, Peinf101Scf00236g28008, Peinf101Scf05095g02052, Peinf101Scf00378g00001, Peinf101Scf00359g06009, Peinf101Scf08693g00027, Peinf101Ctg13660377g00003, Peinf101Scf00286g02004, Peinf101Scf02809g00013, Peinf101Scf01204g00035, Peinf101Scf01706g01020, Peinf101Scf00911g02011, Peinf101Scf01142g08057, Peinf101Scf01155g01018, Peinf101Scf00019g01031, Peinf101Scf00594g10013, Peinf101Scf00519g01010,
Peinf101Scf01199g06017, Peinf101Scf00487g04023, Peinf101Scf00594g19023, Peinf101Scf03679g01019, Peinf101Scf00906g09012, Peinf101Scf05168g00052, Peinf101Scf01195g01012, Peinf101Scf01428g03008, Peinf101Scf01633g08028, Peinf101Scf01077g08025, Peinf101Scf01481g00001, Peinf101Scf02092g02028, Peinf101Scf01292g02021, Peinf101Scf00404g00011, Peinf101Scf02218g00004, Peinf101Scf00772g02013, Peinf101Scf01707g00007, Peinf101Scf01278g09059, Peinf101Scf00175g13016, Peinf101Scf00766g06014, Peinf101Scf00931g05009, Peinf101Scf01208g03018, Peinf101Scf00355g03016, Peinf101Scf00111g00021, Peinf101Scf01178g01011,
Peinf101Scf00564g11008, Peinf101Scf00120g15033, Peinf101Scf01482g06020, Peinf101Scf00763g01026, Peinf101Scf02318g03047, Peinf101Scf00038g11017, Peinf101Scf01368g06023, Peinf101Scf00248g01022, Peinf101Scf02717g00006, Peinf101Scf02046g00011, Peinf101Scf01032g03031, Peinf101Scf00590g37005, Peinf101Scf00889g15036, Peinf101Scf00421g07002, Peinf101Scf00175g15001, Peinf101Scf01633g02005, Peinf101Scf01519g01012, Peinf101Scf00468g08004, Peinf101Scf07916g00002, Peinf101Scf01633g02002, Peinf101Scf01830g00014, Peinf101Scf01482g09024, Peinf101Scf00062g04017, Peinf101Scf00805g08005, Peinf101Scf00848g07006,
Peinf101Scf01482g15035, Peinf101Scf00231g01023, Peinf101Scf00073g16009, Peinf101Scf01254g09014, Peinf101Scf02382g08047, Peinf101Scf00506g05012, Peinf101Scf00562t08002, Peinf101Scf00782g10039, Peinf101Ctg13385648g00001, Peinf101Scf00731g01039, Peinf101Scf00495g06008, Peinf101Scf01219g00011, Peinf101Scf01254t10001, Peinf101Scf01009g04004, Peinf101Scf00239t05001, Peinf101Scf02206g05019, Peinf101Scf00039g01005, Peinf101Scf00732g01021, Peinf101Scf00797g17004, Peinf101Scf00590g25003, Peinf101Scf00296g01003, Peinf101Scf00278g05051, Peinf101Scf00650g29060, Peinf101Scf02476g00024, Peinf101Scf00534g01012,
Peinf101Scf01380g02032, Peinf101Scf00525g01001, Peinf101Scf00137g08017, Peinf101Scf00898g04030, Peinf101Scf00889g07007, Peinf101Scf01533g05067, Peinf101Ctg13705741g00004, Peinf101Scf01353g02007, Peinf101Scf01384g00004, Peinf101Scf02395g02007, Peinf101Scf01271g10020, Peinf101Scf02920g00033, Peinf101Scf00444g13001, Peinf101Scf01329g00012, Peinf101Scf03097g00033, Peinf101Scf00871g08012, Peinf101Scf00199g19017, Peinf101Scf01199g04009, Peinf101Scf01468g05020, Peinf101Scf01186g04041, Peinf101Scf00217g03012, Peinf101Scf00359g03034, Peinf101Scf00011g01021, Peinf101Scf01658g01011, Peinf101Scf02793g00017,
Peinf101Scf00946g03006, Peinf101Scf00181g18013, Peinf101Scf00482g08060, Peinf101Scf01786g06020, Peinf101Scf00107g04022, Peinf101Scf05294g00001, Peinf101Scf00753g18019, Peinf101Scf01016g05014, Peinf101Scf00172g05003, Peinf101Scf01329g11017, Peinf101Scf01567g02010, Peinf101Scf00336g10001, Peinf101Scf11228g00001, Peinf101Scf00529g02013, Peinf101Scf01368g06029, Peinf101Scf02292g02003, Peinf101Scf00077g04015, Peinf101Scf02242g01030, Peinf101Scf00984g04011, Peinf101Scf02457g00020, Peinf101Scf01436g05011, Peinf101Scf00604g00013, Peinf101Scf00543g01019, Peinf101Scf01507g00012, Peinf101Scf01164g07013,
Peinf101Scf00091g15013, Peinf101Scf00094g07014, Peinf101Scf00618g01020, Peinf101Scf02197g00006, Peinf101Scf03001g00011, Peinf101Scf00434g02002, Peinf101Scf00445g22020, Peinf101Scf00914g02005, Peinf101Scf01470g00014, Peinf101Scf01202g01006, Peinf101Scf00682g01012, Peinf101Scf01605g00013, Peinf101Scf01786g04007, Peinf101Scf06916g00035, Peinf101Scf00571g30010, Peinf101Scf01784g02023, Peinf101Scf00357g07028, Peinf101Scf10870g00002, Peinf101Scf03519g00014, Peinf101Scf00032g00006, Peinf101Scf07181g00001, Peinf101Scf01142g00009, Peinf101Scf00471g03023, Peinf101Scf02160g00007, Peinf101Scf01093g07008,
Peinf101Scf00185g06026, Peinf101Scf01533g05013, Peinf101Scf00531g00001, Peinf101Scf00037g16006, Peinf101Scf00049g14015, Peinf101Scf00261g00026, Peinf101Scf01278g05029, Peinf101Scf02339g02005, Peinf101Scf02707g01029, Peinf101Scf02030g08045, Peinf101Scf00148g04008, Peinf101Scf00150g09035, Peinf101Scf00761g05006, Peinf101Scf00146g12032, Peinf101Scf00148g05018, Peinf101Scf02506g00005, Peinf101Scf02695g02052, Peinf101Scf00692g22020, Peinf101Scf00594g14032, Peinf101Scf00716g03007, Peinf101Scf00421g07016, Peinf101Scf02142g00001, Peinf101Scf02318g11065, Peinf101Scf02062g00046, Peinf101Scf05095g00025,
Peinf101Scf00132g14017, Peinf101Scf01450g00014, Peinf101Scf00256g03009, Peinf101Scf00947g10004, Peinf101Scf00792g00018, Peinf101Scf00303g09022, Peinf101Scf08862g00002, Peinf101Scf00559g14003, Peinf101Scf00364g02015, Peinf101Scf01179g00001, Peinf101Scf01705g00002, Peinf101Scf01666g04017, Peinf101Scf00095g07001, Peinf101Scf01452g03025, Peinf101Scf00336g21001, Peinf101Scf00652g12007, Peinf101Scf00427g02012, Peinf101Scf00916g00017, Peinf101Scf02206g06030, Peinf101Scf02206g00009, Peinf101Scf05577g00034, Peinf101Ctg13483096g00001, Peinf101Scf00487g06013, Peinf101Scf03526g04018, Peinf101Scf01368g06028,
Peinf101Scf00191g17014, Peinf101Scf04380g00034, Peinf101Scf00076g02016, Peinf101Scf00030g07002, Peinf101Scf03618g00005, Peinf101Scf04351g00002, Peinf101Scf00193g09002, Peinf101Scf02631g03011, Peinf101Scf02979g00021, Peinf101Scf02641g00031, Peinf101Scf00411g00034, Peinf101Scf00544g01022, Peinf101Scf02446g02028, Peinf101Scf00932g02011, Peinf101Scf01633g02036, Peinf101Scf00102t40001, Peinf101Scf01208g02034, Peinf101Scf00452g00012, Peinf101Scf02757g00005, Peinf101Scf01303g00002, Peinf101Scf02920g02058, Peinf101Scf01077g08006, Peinf101Scf00514g05008, Peinf101Scf00872g14007, Peinf101Scf02653g00002,
Peinf101Scf01416g01004, Peinf101Scf00878g04014, Peinf101Scf02596g00033, Peinf101Scf07184g00015, Peinf101Scf01482g14028, Peinf101Scf00328g12007, Peinf101Scf00579g00015, Peinf101Scf00221g15003, Peinf101Scf01436g01035, Peinf101Scf00055g05019, Peinf101Scf02373g00004, Peinf101Scf01192g07030, Peinf101Ctg13657113g00003, Peinf101Scf00001g16017, Peinf101Scf00056g19004, Peinf101Scf04758g00012, Peinf101Scf01533g02038, Peinf101Scf03382g00056, Peinf101Scf01889g12016, Peinf101Scf00264g03010, Peinf101Scf00507g15013, Peinf101Scf01294g07064, Peinf101Scf00438g00001, Peinf101Scf00500g02025, Peinf101Scf01938g02008,
Peinf101Scf01568g01024, Peinf101Scf01178g05006, Peinf101Scf04104g00004, Peinf101Scf02877g01043, Peinf101Scf00082g20019, Peinf101Scf01294g07017, Peinf101Scf15691g00004, Peinf101Scf00040g04011, Peinf101Scf01169g01019, Peinf101Scf04560g00018, Peinf101Scf00152g04005, Peinf101Scf00289g03004, Peinf101Scf00925g16012, Peinf101Scf00073g12019, Peinf101Scf01208g03024, Peinf101Scf01057g02013, Peinf101Scf00506g02038, Peinf101Scf12361g00001, Peinf101Scf00930g02014, Peinf101Scf00901g04011, Peinf101Scf16932g00001, Peinf101Scf00750g05020, Peinf101Scf00457g15006, Peinf101Scf01348g01024, Peinf101Scf00692g21025,
Peinf101Scf02030g08046, Peinf101Scf01738g07014, Peinf101Scf01356g00033, Peinf101Scf01633g06008, Peinf101Scf00736g27002, Peinf101Scf00062g06027, Peinf101Scf01482g08034, Peinf101Scf06604g00003, Peinf101Scf00452g10008, Peinf101Scf00330g01013, Peinf101Scf00942g01006, Peinf101Ctg13466480g00004, Peinf101Scf07741g00009, Peinf101Scf00981g01037, Peinf101Scf02339g07016, Peinf101Scf01271g03042, Peinf101Scf00042g03011, Peinf101Scf01145g02005, Peinf101Scf01190g02028, Peinf101Scf00408g09005, Peinf101Scf00083g00015, Peinf101Scf00680g06003, Peinf101Scf02507g00013, Peinf101Scf00076g17011, Peinf101Scf03457g00010,
Peinf101Scf00471g10015, Peinf101Scf00317g02033, Peinf101Scf00594g14031, Peinf101Scf01035g03022, Peinf101Scf01853g07007, Peinf101Scf00357g02021, Peinf101Scf00982g06004, Peinf101Scf03525g01028, Peinf101Scf00546g03015, Peinf101Ctg13538960g00001, Peinf101Scf01444g00015, Peinf101Scf01961g01032, Peinf101Ctg13646563g00003, Peinf101Scf00358g04022, Peinf101Scf00391g01012, Peinf101Scf00914g06029, Peinf101Scf01772g02013, Peinf101Scf04103g00072, Peinf101Scf00506g18001, Peinf101Scf00476g11009, Peinf101Scf00558g08002, Peinf101Scf00409g05013, Peinf101Scf00962g09022, Peinf101Scf07918g00006, Peinf101Scf00500g13007,
Peinf101Scf01020g02007, Peinf101Scf01595g01008, Peinf101Scf00620g00006, Peinf101Scf01234g08048, Peinf101Scf00458g02015, Peinf101Scf00735g08004, Peinf101Scf00324g15009, Peinf101Scf00461g02025, Peinf101Scf00777g03004, Peinf101Scf01317g11024, Peinf101Scf02382g07040, Peinf101Scf00200g14001, Peinf101Scf01172g02029, Peinf101Scf01117g04011, Peinf101Scf00439g00015, Peinf101Scf00969g07014, Peinf101Scf00076g16009, Peinf101Scf00735g07002, Peinf101Scf00888g02010, Peinf101Scf00797g14002, Peinf101Scf00906g10006, Peinf101Scf00813g00006, Peinf101Scf00145g08005, Peinf101Scf02768g00020, Peinf101Scf01482g01026,
Peinf101Scf00797g02006, Peinf101Scf01309g00018, Peinf101Scf00122g03001, Peinf101Scf01533g00004, Peinf101Scf00336g16012, Peinf101Scf01832g00006, Peinf101Scf02395g02048, Peinf101Scf01097g04013, Peinf101Scf00032g07018, Peinf101Scf06809g00020, Peinf101Scf00438g01006, Peinf101Scf00471g11024, Peinf101Scf01032g04006, Peinf101Scf01642g01024, Peinf101Scf01406g00009, Peinf101Scf01022g00007, Peinf101Scf00073g12015, Peinf101Scf01294g05029, Peinf101Scf01380g08048, Peinf101Scf04155g00014, Peinf101Scf00337g05044, Peinf101Scf01380g05036, Peinf101Scf02187g00007, Peinf101Scf00793g04026, Peinf101Scf00845g01013,
Peinf101Scf00620g05009, Peinf101Scf00461g04020, Peinf101Scf00614g08002, Peinf101Scf00717g00005, Peinf101Scf00661g05059, Peinf101Scf02246g01012, Peinf101Scf00440g00001, Peinf101Scf03039g06016, Peinf101Scf00736g04017, Peinf101Scf00546g06023, Peinf101Scf01577g05001, Peinf101Scf02918g01043, Peinf101Scf00889g20027, Peinf101Scf00095g06008, Peinf101Scf00395g05007, Peinf101Scf00036g11007, Peinf101Scf01178g02009, Peinf101Scf02312g01029, Peinf101Scf02896g01033, Peinf101Scf01844g05014, Peinf101Scf01192g08034, Peinf101Scf00606g01021, Peinf101Scf00393g04008, Peinf101Scf00359g08028, Peinf101Scf00665g18005,
Peinf101Scf01016g06028, Peinf101Scf00049g09034, Peinf101Scf00197g28022, Peinf101Scf01183g00032, Peinf101Scf00500g10039, Peinf101Scf00071g14017, Peinf101Scf00815g01006, Peinf101Scf00459g03023, Peinf101Scf00480g05014, Peinf101Scf02318g08005, Peinf101Scf02288g05012, Peinf101Scf00039g06011, Peinf101Scf00295g01020, Peinf101Scf00214g09015, Peinf101Scf01166g06028, Peinf101Scf00113g03012, Peinf101Scf00753g13021, Peinf101Scf01035g02031, Peinf101Scf00305g05010, Peinf101Scf00384g07035, Peinf101Scf00364g03018, Peinf101Scf00304g02004, Peinf101Scf00468g02013, Peinf101Scf04519g02009, Peinf101Scf04781g00003,
Peinf101Scf00121g12015, Peinf101Scf00471g17025, Peinf101Scf00206g09017, Peinf101Scf05251g00054, Peinf101Scf00318g14016, Peinf101Scf20573g00001, Peinf101Scf00791g02013, Peinf101Scf00567g02050, Peinf101Scf02166g00009, Peinf101Scf04503g00013, Peinf101Scf02774g01021, Peinf101Scf00162g00008, Peinf101Scf02318g10048, Peinf101Scf00629g07021, Peinf101Scf00262g03006, Peinf101Scf11271g00005, Peinf101Scf01453g00004, Peinf101Scf00120g14033, Peinf101Scf01097g09019, Peinf101Scf00082g17017, Peinf101Scf00416g04018, Peinf101Scf00363g04027, Peinf101Scf01611g04001, Peinf101Scf03275g01009, Peinf101Scf01468g03039,
Peinf101Scf00192g10010, Peinf101Scf00435g13018, Peinf101Scf03182g00019, Peinf101Scf01427g01009, Peinf101Scf00146g15038, Peinf101Scf00692g13004, Peinf101Scf03005g06010, Peinf101Scf00288g03012, Peinf101Scf01300g00003, Peinf101Ctg12869339g00001, Peinf101Scf00985g08018, Peinf101Scf00172g07004, Peinf101Scf03025g00022, Peinf101Scf00717g04031, Peinf101Scf01671g00001, Peinf101Scf04394g00020, Peinf101Scf00805g06017, Peinf101Scf00382g02010, Peinf101Scf01452g13033, Peinf101Scf02661g00019, Peinf101Scf02770g02012, Peinf101Scf01384g01002, Peinf101Scf01985g03024, Peinf101Scf02701g01018, Peinf101Scf01605g09008,
Peinf101Scf01270g02011, Peinf101Scf00540g05014, Peinf101Scf00661g01001, Peinf101Scf02279g04046, Peinf101Scf00957g02037, Peinf101Scf01218g14013, Peinf101Scf00511g01009, Peinf101Scf00824g07024, Peinf101Scf00735g10002, Peinf101Scf02365g00030, Peinf101Scf00549g05025, Peinf101Scf00150g07015, Peinf101Scf01180g08017, Peinf101Scf04235g00025, Peinf101Scf07173g00026, Peinf101Scf01175g07020, Peinf101Scf02053g00008, Peinf101Scf01109g02012, Peinf101Scf00055g13003, Peinf101Scf00925g14001, Peinf101Scf01380g00035, Peinf101Scf00848g05016, Peinf101Scf00405g19023, Peinf101Scf01556g04025, Peinf101Scf00850g05006,
Peinf101Scf01521g02003, Peinf101Scf01958g00009, Peinf101Scf00321g01018, Peinf101Scf00392g01021, Peinf101Scf02470g00016, Peinf101Scf00468g01021, Peinf101Scf01940g00007, Peinf101Scf03039g05011, Peinf101Scf00879g10014, Peinf101Scf01192g02040, Peinf101Scf01182g01007, Peinf101Scf01482g15019, Peinf101Scf06960g00009, Peinf101Scf07326g00024, Peinf101Scf01633g09027, Peinf101Scf00092g03019, Peinf101Scf01123g11013, Peinf101Scf04901g00005, Peinf101Scf00664g08011, Peinf101Scf03448g00003, Peinf101Scf00471g18005, Peinf101Scf08797g00004, Peinf101Scf02073g00021, Peinf101Scf00921g01001, Peinf101Scf12610g00001,
Peinf101Scf01236g01014, Peinf101Scf00968g03011, Peinf101Scf01192g01003, Peinf101Scf05074g00001, Peinf101Scf01206g00017, Peinf101Scf01035g05041, Peinf101Scf02507g00034, Peinf101Scf00682g01030, Peinf101Scf14071g00004, Peinf101Scf00338g08016, Peinf101Scf01452g14029, Peinf101Scf00680g05001, Peinf101Scf00688g11022, Peinf101Scf00509g04003, Peinf101Scf00028g01014, Peinf101Scf00358g03018, Peinf101Scf00131g14005, Peinf101Scf01510g02027, Peinf101Scf01061g10014, Peinf101Scf00373g18020, Peinf101Scf00126g02006, Peinf101Scf01633g04003, Peinf101Scf00227g05007, Peinf101Scf00405g19025, Peinf101Scf00175g16025,
Peinf101Scf01595g10005, Peinf101Scf00255g06065, Peinf101Scf00571g01012, Peinf101Scf00040g09006, Peinf101Scf04680g00002, Peinf101Scf04403g03073, Peinf101Scf00244g15002, Peinf101Scf00909g00003, Peinf101Scf00558g05016, Peinf101Scf01271g04030, Peinf101Scf00633g05029, Peinf101Scf05577g00074, Peinf101Scf00149g00010, Peinf101Scf00236g21021, Peinf101Scf00559g16004, Peinf101Ctg13813373g00003, Peinf101Scf00737g03014, Peinf101Scf01044g05033, Peinf101Scf00384g09024, Peinf101Ctg13581036g00001, Peinf101Scf07196g00004, Peinf101Scf03679g01004, Peinf101Scf01142g09018, Peinf101Scf00386g02020, Peinf101Scf01267g01006,
Peinf101Scf04349g00004, Peinf101Scf00887g01030, Peinf101Scf00410g00001, Peinf101Scf01380g04042, Peinf101Scf00614g00012, Peinf101Scf00078g04018, Peinf101Scf01166g06039, Peinf101Scf00559g16009, Peinf101Scf01633g01027, Peinf101Scf00144g01012, Peinf101Scf00791g09028, Peinf101Scf02160g05047, Peinf101Scf00363g06021, Peinf101Scf00537g16005, Peinf101Scf00408g10021, Peinf101Scf00914g06022, Peinf101Scf01790g00004, Peinf101Scf00018g02010, Peinf101Scf01262g01022, Peinf101Scf01850g01002, Peinf101Scf00652g02001, Peinf101Scf01203g13022, Peinf101Scf00159g06015, Peinf101Scf01123g06009, Peinf101Scf02513g00003,
Peinf101Scf00197g17008, Peinf101Scf02353g01005, Peinf101Scf00442g00013, Peinf101Scf00064g06001, Peinf101Scf00345g05021, Peinf101Scf00116g06003, Peinf101Scf00197g12005, Peinf101Scf00610g10016, Peinf101Scf07921g00009, Peinf101Ctg12151113g00001, Peinf101Scf02578g01005, Peinf101Scf01633g01001, Peinf101Scf01126g02021, Peinf101Scf00019g10040, Peinf101Scf01482g04034, Peinf101Scf00070g02003, Peinf101Scf00041g07001, Peinf101Scf00255g11043, Peinf101Scf00889g14025, Peinf101Scf00230g02024, Peinf101Scf07239g00021, Peinf101Scf02631g05034, Peinf101Scf00973g00015, Peinf101Scf00289g11005, Peinf101Scf00009g16005,
Peinf101Scf00437g06011, Peinf101Scf00070g00017, Peinf101Scf03546g00005, Peinf101Scf01210g02012, Peinf101Scf00278g00011, Peinf101Scf00978g02011, Peinf101Scf00056g19021, Peinf101Scf00792g06032, Peinf101Scf00229g20030, Peinf101Scf01294g04007, Peinf101Scf00013g15003, Peinf101Scf01694g00001, Peinf101Scf00019t18002, Peinf101Scf05543g00007, Peinf101Scf00641g01014, Peinf101Scf01154g03027, Peinf101Scf09831g00008, Peinf101Scf00372g04002, Peinf101Scf00471g04013, Peinf101Scf05157g00019, Peinf101Scf00437g14015, Peinf101Scf00997g14007, Peinf101Scf01482g14032, Peinf101Scf00702g13012, Peinf101Scf03005g04006,
Peinf101Scf05066g00007, Peinf101Scf00382g15015, Peinf101Scf00930g12016, Peinf101Scf02361g01037, Peinf101Scf01579g00007, Peinf101Scf03025g00020, Peinf101Scf04011g00020, Peinf101Scf02175g00006, Peinf101Ctg13464650g00002, Peinf101Scf00714g00002, Peinf101Scf00281g03005, Peinf101Scf01192g09058, Peinf101Scf03555g01009, Peinf101Scf00500g11028, Peinf101Scf00148g05021, Peinf101Scf02107g02050, Peinf101Scf08385g00005, Peinf101Scf02016g05027, Peinf101Scf01201g04030, Peinf101Scf00175g19010, Peinf101Scf00982g06021, Peinf101Scf04017g01075, Peinf101Scf00231g23028, Peinf101Scf01822g01005, Peinf101Scf00476g12016
